Organism: Paucilactobacillus wasatchensis. Proteins placed by automatic annotation (unreviewed entries).

Sub-pathway: ppGpp from GTP
Step 1 of 2: GTP diphosphokinase (EC 2.7.6.5). Genes: relA (WDC_0935, A0A0D0YW45)
  GTP + ATP = guanosine 3'-diphosphate 5'-triphosphate + AMP [RHEA:22088]

Not placed at a step:
Other members. Genes: relA (WDC_0510, A0A0D0Y6F8), WDC_1648 (A0A0D0YU37)

Pathway: ppGpp biosynthesis (purine metabolism) in Paucilactobacillus wasatchensis.
